Myo-inositol biosynthesis in Trichodelitschia bisporula

Class: Polyol metabolism. Proteins placed by automatic annotation (unreviewed entries).

Sub-pathway: myo-inositol from D-glucose 6-phosphate
Step 1 of 2: inositol-3-phosphate synthase (EC 5.5.1.4). Genes: EJ06DRAFT_170639 (A0A6G1HLA1)
  D-glucose 6-phosphate = 1D-myo-inositol 3-phosphate [RHEA:10716]
Step 2 of 2: inositol-phosphate phosphatase (EC 3.1.3.25). Genes: EJ06DRAFT_534386 (A0A6G1HK72), EJ06DRAFT_473861 (A0A6G1I313)
  a myo-inositol phosphate + H2O = myo-inositol + phosphate [RHEA:24056]
